One subsystem of AGORA2 Lachnospiraceae nov ERR1022343, a genome-scale metabolic model of Lachnospiraceae nov ERR1022343, version 2.01: 31 reactions and 37 genes.
Reactions are grouped by the subsystem they have in other AGORA2 strains.

1. 6-phospho-beta-glucosidase, EC 3.2.1.86
   H2O + Salicin 6-phosphate => 2-(Hydroxymethyl)phenol + D-Glucose 6-phosphate  (cytoplasm)
   Genes: ERR1022343.contigs.RAST.CDS.936 or ERR1022343.contigs.RAST.CDS.3070 or ERR1022343.contigs.RAST.CDS.1403 or ERR1022343.contigs.RAST.CDS.2560 or ERR1022343.contigs.RAST.CDS.2472 or ERR1022343.contigs.RAST.CDS.661 or ERR1022343.contigs.RAST.CDS.1662 or ERR1022343.contigs.RAST.CDS.239 or ERR1022343.contigs.RAST.CDS.1910

2. alpha-D-Glucose 6-phosphate ketol-isomerase, EC 5.3.1.9
   D-Glucose 6-phosphate <=> beta-D-glucose 6-phosphate  (cytoplasm)
   Genes: ERR1022343.contigs.RAST.CDS.1181

3. beta-D-Glucose 6-phosphate ketol-isomerase, EC 5.3.1.9
   beta-D-glucose 6-phosphate <=> D-Fructose 6-phosphate  (cytoplasm)
   Genes: ERR1022343.contigs.RAST.CDS.1181

4. Phosphofructokinase, EC 2.7.1.11
   ATP + D-Fructose 6-phosphate => ADP + D-Fructose 1,6-bisphosphate + H+  (cytoplasm)
   Genes: ERR1022343.contigs.RAST.CDS.2197 or ERR1022343.contigs.RAST.CDS.538

5. Fructose-Bisphosphate Aldolase, EC 4.1.2.13
   D-Fructose 1,6-bisphosphate <=> Dihydroxyacetone phosphate + Glyceraldehyde 3-phosphate  (cytoplasm)
   Genes: ERR1022343.contigs.RAST.CDS.1158 or ERR1022343.contigs.RAST.CDS.1802

6. Triose-Phosphate Isomerase, EC 5.3.1.1
   Dihydroxyacetone phosphate <=> Glyceraldehyde 3-phosphate  (cytoplasm)
   Genes: ERR1022343.contigs.RAST.CDS.816 or ERR1022343.contigs.RAST.CDS.1155

7. Glyceraldehyde-3-Phosphate Dehydrogenase, EC 1.2.1.12, 1.2.1.59
   Glyceraldehyde 3-phosphate + NAD+ + phosphate <=> 3-Phospho-D-glyceroyl phosphate + H+ + NADH  (cytoplasm)
   Genes: ERR1022343.contigs.RAST.CDS.818

8. Acylphosphatase, EC 3.6.1.7
   3-Phospho-D-glyceroyl phosphate + H2O => 3-Phospho-D-glycerate + H+ + phosphate  (cytoplasm)
   Genes: ERR1022343.contigs.RAST.CDS.1752

9. Phosphoglycerate Kinase, EC 2.7.2.3
   3-Phospho-D-glycerate + ATP <=> 3-Phospho-D-glyceroyl phosphate + ADP  (cytoplasm)
   Genes: ERR1022343.contigs.RAST.CDS.817

10. Phosphoglycerate Mutase, EC 5.4.2.1, 5.4.2.11, 5.4.2.12
   D-Glycerate 2-phosphate <=> 3-Phospho-D-glycerate  (cytoplasm)
   Genes: ERR1022343.contigs.RAST.CDS.397

11. Glucose-6-Phosphate Isomerase, EC 5.3.1.9
   D-Glucose 6-phosphate <=> D-Fructose 6-phosphate  (cytoplasm)
   Genes: ERR1022343.contigs.RAST.CDS.1181

12. Phosphoglucomutase, EC 5.4.2.2, 5.4.2.5, 5.4.2.8
   D-Glucose 1-phosphate <=> D-Glucose 6-phosphate  (cytoplasm)

13. Salicin 6 phosphate glucohydrolase, EC 3.2.1.86
   H2O + Salicin 6-phosphate => 2-(Hydroxymethyl)phenol + beta-D-glucose 6-phosphate  (cytoplasm)
   Genes: ERR1022343.contigs.RAST.CDS.2472 or ERR1022343.contigs.RAST.CDS.661 or ERR1022343.contigs.RAST.CDS.1662 or ERR1022343.contigs.RAST.CDS.1910 or ERR1022343.contigs.RAST.CDS.239 or ERR1022343.contigs.RAST.CDS.3070 or ERR1022343.contigs.RAST.CDS.936 or ERR1022343.contigs.RAST.CDS.1403 or ERR1022343.contigs.RAST.CDS.2560

14. Arbutin 6-phosphate glucohydrolase, EC 3.2.1.86
   Arbutin 6-phosphate + H2O => D-Glucose 6-phosphate + Hydroquinone  (cytoplasm)
   Genes: ERR1022343.contigs.RAST.CDS.936 or ERR1022343.contigs.RAST.CDS.3070 or ERR1022343.contigs.RAST.CDS.1403 or ERR1022343.contigs.RAST.CDS.2560 or ERR1022343.contigs.RAST.CDS.2472 or ERR1022343.contigs.RAST.CDS.661 or ERR1022343.contigs.RAST.CDS.1662 or ERR1022343.contigs.RAST.CDS.1910 or ERR1022343.contigs.RAST.CDS.239

15. Arbutin 6-phosphate glucohydrolase, EC 3.2.1.86
   Arbutin 6-phosphate + H2O => beta-D-glucose 6-phosphate + Hydroquinone  (cytoplasm)
   Genes: ERR1022343.contigs.RAST.CDS.3070 or ERR1022343.contigs.RAST.CDS.936 or ERR1022343.contigs.RAST.CDS.1403 or ERR1022343.contigs.RAST.CDS.2560 or ERR1022343.contigs.RAST.CDS.661 or ERR1022343.contigs.RAST.CDS.2472 or ERR1022343.contigs.RAST.CDS.239 or ERR1022343.contigs.RAST.CDS.1910 or ERR1022343.contigs.RAST.CDS.1662

16. Aldehyde Dehydrogenase (Acetaldehyde, NAD), EC 1.2.1.3, 1.2.1.5
   Acetaldehyde + H2O + NAD+ => Acetate + 2 H+ + NADH  (cytoplasm)
   Genes: ERR1022343.contigs.RAST.CDS.1209

17. 6-phospho-beta-glucosidase, EC 3.2.1.86
   6-Phospho-beta-D-glucosyl-(1,4)-D-glucose + H2O => D-Glucose 6-phosphate + D-glucose  (cytoplasm)
   Genes: ERR1022343.contigs.RAST.CDS.1403 or ERR1022343.contigs.RAST.CDS.2560 or ERR1022343.contigs.RAST.CDS.936 or ERR1022343.contigs.RAST.CDS.3070 or ERR1022343.contigs.RAST.CDS.239 or ERR1022343.contigs.RAST.CDS.1910 or ERR1022343.contigs.RAST.CDS.1662 or ERR1022343.contigs.RAST.CDS.661 or ERR1022343.contigs.RAST.CDS.2472

18. aldose 1-epimerase (glucose), reversible, EC 5.1.3.3
   beta D-glucose <=> D-glucose  (cytoplasm)
   Genes: ERR1022343.contigs.RAST.CDS.940 or ERR1022343.contigs.RAST.CDS.662

19. Hexokinase (D-Glucose:ATP), EC 2.7.1.1, 2.7.1.2
   ATP + D-glucose => ADP + D-Glucose 6-phosphate + H+  (cytoplasm)
   Genes: ERR1022343.contigs.RAST.CDS.660 or ERR1022343.contigs.RAST.CDS.1244 or ERR1022343.contigs.RAST.CDS.668

20. Enolase, EC 4.2.1.11
   D-Glycerate 2-phosphate <=> H2O + Phosphoenolpyruvate  (cytoplasm)
   Genes: ERR1022343.contigs.RAST.CDS.1099

21. Pyruvate Kinase, EC 2.7.1.40
   ADP + H+ + Phosphoenolpyruvate => ATP + Pyruvate  (cytoplasm)
   Genes: ERR1022343.contigs.RAST.CDS.926

22. L-Lactate Dehydrogenase, EC 1.1.1.27
   L-lactate + NAD+ <=> H+ + NADH + Pyruvate  (cytoplasm)
   Genes: ERR1022343.contigs.RAST.CDS.2885 or ERR1022343.contigs.RAST.CDS.3215

23. Pyruvate,phosphate dikinase., EC 2.7.9.1
   ATP + phosphate + Pyruvate => AMP + H+ + Phosphoenolpyruvate + Diphosphate  (cytoplasm)
   Genes: ERR1022343.contigs.RAST.CDS.806

24. phosphoenolpyruvate synthase, EC 2.7.9.2
   ATP + H2O + Pyruvate => AMP + 2 H+ + Phosphoenolpyruvate + phosphate  (cytoplasm)
   Genes: ERR1022343.contigs.RAST.CDS.1349

25. fructose-1-phosphate kinase, EC 2.7.1.56
   ATP + D-Fructose 1-phosphate => ADP + D-Fructose 1,6-bisphosphate + H+  (cytoplasm)
   Genes: ERR1022343.contigs.RAST.CDS.1079 and unknown gene

26. glucose-1-phosphate adenylyltransferase, EC 2.7.7.27
   ATP + D-Glucose 1-phosphate + H+ => ADP alpha-D-glucoside(2-) + Diphosphate  (cytoplasm)
   Genes: (ERR1022343.contigs.RAST.CDS.2231 or ERR1022343.contigs.RAST.CDS.2230) and unknown gene

27. ATPD-glucose 6-phosphotransferase, EC 2.7.1.1
   ATP + beta D-glucose => ADP + beta-D-glucose 6-phosphate + H+  (cytoplasm)
   Genes: ERR1022343.contigs.RAST.CDS.1244 or ERR1022343.contigs.RAST.CDS.668 or ERR1022343.contigs.RAST.CDS.660

28. pyruvate dehydrogenase (dihydrolipoamide) reversible, EC 2.3.1.12
   S-Acetyldihydrolipoamide + CoA <=> Acetyl-CoA + dihydrolipoamide  (cytoplasm)
   Genes: ERR1022343.contigs.RAST.CDS.294

29. pyruvate dehydrogenase (dihydrolipoamide dehydrogenase), EC 1.8.1.4
   dihydrolipoamide + NAD+ => H+ + lipoamide + NADH  (cytoplasm)
   Genes: ERR1022343.contigs.RAST.CDS.1109

30. Phosphofructokinase, EC 2.7.1.11
   ATP + D-Tagatose 6-phosphate => ADP + H+ + D-Tagatose 1,6-biphosphate  (cytoplasm)
   Genes: (ERR1022343.contigs.RAST.CDS.1079 and unknown gene) or ERR1022343.contigs.RAST.CDS.538 or ERR1022343.contigs.RAST.CDS.2197

31. D-Glyceraldehyde:NAD+ Oxidoreductase Ec:1.2.1.3
   D-Glyceraldehyde + H2O + NAD+ <=> D-glycerate + 2 H+ + NADH  (cytoplasm)
   Genes: ERR1022343.contigs.RAST.CDS.1209

Genes: ERR1022343.contigs.RAST.CDS.936, ERR1022343.contigs.RAST.CDS.3070, ERR1022343.contigs.RAST.CDS.1403, ERR1022343.contigs.RAST.CDS.2560, ERR1022343.contigs.RAST.CDS.2472, ERR1022343.contigs.RAST.CDS.661, ERR1022343.contigs.RAST.CDS.1662, ERR1022343.contigs.RAST.CDS.239, ERR1022343.contigs.RAST.CDS.1910, ERR1022343.contigs.RAST.CDS.1752, ERR1022343.contigs.RAST.CDS.1209, ERR1022343.contigs.RAST.CDS.1099, ERR1022343.contigs.RAST.CDS.1158, ERR1022343.contigs.RAST.CDS.1802, ERR1022343.contigs.RAST.CDS.1079, ERR1022343.contigs.RAST.CDS.1181, ERR1022343.contigs.RAST.CDS.940, ERR1022343.contigs.RAST.CDS.662, ERR1022343.contigs.RAST.CDS.818, ERR1022343.contigs.RAST.CDS.2231, ERR1022343.contigs.RAST.CDS.2230, ERR1022343.contigs.RAST.CDS.660, ERR1022343.contigs.RAST.CDS.1244, ERR1022343.contigs.RAST.CDS.668, ERR1022343.contigs.RAST.CDS.2885, ERR1022343.contigs.RAST.CDS.3215, ERR1022343.contigs.RAST.CDS.294, ERR1022343.contigs.RAST.CDS.1109, ERR1022343.contigs.RAST.CDS.2197, ERR1022343.contigs.RAST.CDS.538, ERR1022343.contigs.RAST.CDS.817, ERR1022343.contigs.RAST.CDS.397, ERR1022343.contigs.RAST.CDS.806, ERR1022343.contigs.RAST.CDS.1349, ERR1022343.contigs.RAST.CDS.926, ERR1022343.contigs.RAST.CDS.816, ERR1022343.contigs.RAST.CDS.1155

Subsystem: Glycolysis/gluconeogenesis